One subsystem of EMBL GEMs Vibrio xiamenensis CGMCC 1 10228, a genome-scale metabolic model of Vibrio xiamenensis CGMCC 1 10228: 5 reactions and 4 genes.
The model file names no subsystems; reactions are grouped by the subsystem or pathway that their identifiers have in BiGG, VMH, KEGG or MetaCyc, so a group may be only a fragment of its pathway.

- ATP + Deamino-NAD+ + L-Glutamine + H2O -> AMP + L-Glutamate + H+ + Nicotinamide adenine dinucleotide + Diphosphate in the cytosol. Nicotinate-mononucleotide adenylyltransferase (EC 6.3.5.1), encoded by WP_093277286.1.
- H2O + NMN -> Phosphate + N Ribosylnicotinamide C11H15N2O5 in the cytosol. Nicotinamide ribonucleotide phosphohydrolase (EC 3.1.3.5), encoded by WP_093276601.1 or WP_093279033.1.
- Phosphate + N Ribosylnicotinamide C11H15N2O5 <-> H+ + Nicotinamide + Alpha-D-Ribose 1-phosphate in the cytosol. Purine nucleoside phosphorylase (EC 2.4.2.1), encoded by WP_093279583.1.
- H+ + Nicotinate + Alpha-D-Ribose 1-phosphate -> Phosphate + Nicotinate D-ribonucleoside in the cytosol. Nucleotide phosphatase (EC 2.4.2.1), no gene assigned.
- ATP + Nicotinate D-ribonucleoside -> ADP + H+ + Nicotinate D-ribonucleotide in the cytosol. Nicotinate D-ribonucleotide synthase (ATP) (EC 2.7.1.173), encoded by WP_093276601.1 or WP_093279033.1.

Genes: WP_093277286.1, WP_093276601.1, WP_093279033.1, WP_093279583.1

Subsystem: NAD Metabolism